EMBL GEMs Halomonas utahensis P halo: genome-scale metabolic model of Halomonas utahensis P halo
Built automatically with CarveMe from the RefSeq genome (Machado et al. 2018, PMID 30192979).

The model has 1509 reactions, 1092 metabolites and 766 genes. Metabolites by compartment: cytosol 794, periplasm 181, extracellular space 117.
The model file names no subsystems; reactions are grouped by the subsystem or pathway that their identifiers have in BiGG, VMH, KEGG or MetaCyc, so a group may be only a fragment of its pathway.

Subsystems (reactions, genes):
- Glycerophospholipid metabolism: 136, 18
- Cofactor and Prosthetic Group Biosynthesis: 132, 123
- Cell Envelope Biosynthesis: 128, 42
- Exchange and demand reactions: 120, 0
- Transport, Inner Membrane: 98, 40
- Nucleotide Salvage Pathway: 88, 58
- Transport, Outer Membrane Porin: 58, 4
- Alternate Carbon Metabolism: 53, 44
- Membrane Lipid Metabolism: 50, 37
- Transport: 45, 42
- Arginine and proline metabolism: 37, 27
- Inorganic Ion Transport and Metabolism: 31, 26
- Murein Recycling: 26, 17
- Oxidative Phosphorylation: 25, 40
- Transport, extracellular: 23, 19
- Transport, Outer Membrane: 22, 13
- Purine and Pyrimidine Biosynthesis: 22, 21
- Tyrosine, Tryptophan, and Phenylalanine Metabolism: 20, 25
- Lipopolysaccharide Biosynthesis / Recycling: 19, 15
- Lysine metabolism: 16, 9
- Valine, leucine, and isoleucine metabolism: 16, 12
- Glycolysis / Gluconeogenesis: 15, 17
- Methionine Metabolism: 14, 13
- Reactions with no subsystem: 14, 12
- Histidine metabolism: 14, 12
- Citric Acid Cycle: 12, 16
- Cysteine Metabolism: 12, 15
- Nitrogen metabolism: 12, 12
- Threonine and Lysine Metabolism: 12, 16
- Folate Metabolism: 12, 9
- Murein Biosynthesis: 12, 6
- Pentose phosphate pathway: 11, 12
- PHAs Metabolism: 10, 1
- Pyruvate metabolism: 10, 16
- Alanine and Aspartate Metabolism: 8, 11
- Glycine and Serine Metabolism: 8, 9
- Aromatic Compound degradation: 7, 1
- Anaplerotic Reactions: 7, 7
- Aromatic Compounds Degradation, B Ketoadipate pathway: 6, 2
- Vitamins and Cofactor Biosynthesis: 6, 4
- Amino acids and related molecules: 6, 3
- Lipids: 5, 2
- Methylglyoxal Metabolism: 5, 7
- NAD Metabolism: 5, 2
- 4 hydroxyphenylacetate catabolism: 4, 1
- Sulfur metabolism: 4, 2
- Energy Metabolism: 4, 1
- Glyoxylate and dicarboxylate metabolism: 4, 2
- Carbohydrates and related molecules: 4, 4
- Glutamate metabolism: 4, 6
- Tyrosine metabolism: 3, 1
- Fatty Acid Degradation: 3, 4
- Riboflavin metabolism: 3, 4
- Nucleotides and nucleic acids: 3, 1
- TCA cycle: 3, 4
- Amino Acid Metabolism: 3, 3
- Glycine, serine and threonine metabolism: 3, 2
- Folate biosynthesis: 3, 2
- Valine, leucine and isoleucine degradation: 3, 3
- Fatty acid activation: 3, 2
- Glycine, serine, alanine, and threonine metabolism: 3, 2
- Nucleotides: 2, 2
- Purine synthesis: 2, 1
- Glycerolipid metabolism: 2, 3
- Alternate Carbon and Nitrogen source, Amines and Polyamines Metabolism: 2, 2
- Other Amino Acid Metabolism: 2, 4
- cyanophycin metabolism: 2, 2
- Membrane bioenergetics: 2, 1
- Pyrimidine metabolism: 2, 1
- Phosphate and sulfur: 2, 2
- Central Metabolism: 2, 2
- Galactose metabolism: 2, 0
- Biomass and maintenance functions: 2, 3
- Gluconeogenesis: 2, 2
- Respiration: 2, 2
- Pentose and glucuronate interconversions: 2, 1
- Benzoate degradation: 1, 3
- Urea cycle and metabolism of amino groups: 1, 1
- Aminosugars metabolism: 1, 0
- Propanoate metabolism: 1, 1
- Coenzymes and prosthetic groups: 1, 1
- IMP Biosynthesis: 1, 2
- Redox Metabolism: 1, 2
- Transport, ABC system: 1, 0
- Purine metabolism: 1, 0
- Fatty Acid Metabolism: 1, 1
- Phenylacetyl-CoA pathway: 1, 5
- Membrane Metabolism: 1, 0
- Glyoxylate Metabolism: 1, 0
- Calvin cycle/Pentose phosphate pathway: 1, 0
- Butanoate metabolism: 1, 1
- Terpenoid backbone biosynthesis: 1, 1
- Channel-type facilitator: 1, 6
- Anaplerotic Pathway: 1, 0
- Fructose and mannose metabolism: 1, 1
- Nucleotide Metabolism: 1, 1
- Polyprenyl Metabolism: 1, 1
- Inositol phosphate metabolism: 1, 0
- Nicotinate and nicotinamide metabolism: 1, 1
- Other: 1, 0
- Glutathione metabolism: 1, 2
- Phenylalanine metabolism: 1, 5
- Vitamin B6 metabolism: 1, 2
- Pyridoxine Metabolism: 1, 1
- Glycogen and sucrose metabolism: 1, 1
- Oxidoreduction of electron transfer metabolites: 1, 1
- SUCC transport: 1, 1
- Cofactor and Prosthetic Group Metabolism: 1, 3
- Tryptophan metabolism: 1, 3
- Aromatic Compounds Degradation, Toluene Pathway: 1, 0

Biomass reaction Biomass reaction: 0.000215957 10-Formyltetrahydrofolate + 0.497466 L-Alanine + 0.000215957 S-Adenosyl-L-methionine + 0.286451 L-Arginine + 0.233442 L-Asparagine + 0.233442 L-Aspartate + 52.4155 ATP + 0.00504062 Calcium + 0.00504062 Chloride + 0.000557809 Coenzyme A + 9.68419e-05 Co2+ + 0.129292 CTP + 0.000686609 Cu2+ + 0.0886878 L-Cysteine + 0.0253397 DATP + 0.0261638 DCTP + 0.0261638 DGTP + 0.0253397 DTTP + 0.000215957 Flavin adenine dinucleotide oxidized + 0.00650293 Fe2+ + 0.00756142 Fe3+ + 0.254849 L-Glutamine + 0.254849 L-Glutamate + 0.59329 Glycine + 0.208303 GTP + 47.0666 H2O + 0.0917461 L-Histidine + 0.281354 L-Isoleucine + 0.189029 Potassium + 0.436303 L-Leucine + 0.332324 L-Lysine + 0.148832 L-Methionine + 0.00840103 Magnesium + 0.000215957 5,10-Methylenetetrahydrofolate + 0.000669178 Mn2+ + 9.68419e-05 Menaquinol 8 + 0.00177318 Nicotinamide adenine dinucleotide + 0.000432883 Nicotinamide adenine dinucleotide phosphate + 0.179414 L-Phenylalanine + 0.214074 L-Proline + 0.000215957 Pyridoxal 5'-phosphate + 0.000215957 Riboflavin + 0.208977 L-Serine + 0.004201 Sulfate + 0.000215957 5,6,7,8-Tetrahydrofolate + 0.000215957 Thiamine diphosphate + 0.245675 L-Threonine + 0.0550478 L-Tryptophan + 0.133541 L-Tyrosine + 0.0968419 Undecaprenyl-diphospho-N-acetylmuramoyl-(N-acetylglucosamine)-L-ala-D-glu-meso-2,6-diaminopimeloyl-D-ala-D-ala + 0.139553 UTP + 0.409798 L-Valine + 0.000330231 Zinc => 52.2462 ADP + 52.2462 H+ + 52.242 Phosphate + 0.749462 Diphosphate